Tyrosine metabolism - Glutamicibacter protophormiae
KEGG pathway gpr00350
Organism: Glutamicibacter protophormiae (Prokaryotes > Bacteria > Actinomycetota > Glutamicibacter)
Genes are placed on KEGG's reference pathway by orthology. The organism may not use every step.
Only part of this genome's gene assignments is listed here.
Class: Metabolism > Amino acid metabolism

[Reactions]
- L-Tyrosine <=> 3-(4-Hydroxyphenyl)pyruvate. L-Tyrosine + 2-Oxoglutarate <=> 3-(4-Hydroxyphenyl)pyruvate + L-Glutamate (R00734, EC 2.6.1.1, 2.6.1.9). Catalysed by aspartate aminotransferase: JQN66_12150; histidinol-phosphate aminotransferase: JQN66_05725, hisC (JQN66_09375), JQN66_14710.
- 2-Hydroxy-5-carboxymethylmuconate semialdehyde <=> 5-Carboxymethyl-2-hydroxymuconate. 2-Hydroxy-5-carboxymethylmuconate semialdehyde + NAD+ + H2O <=> 5-Carboxymethyl-2-hydroxymuconate + NADH + H+ (R04418, EC 1.2.1.60). Catalysed by 5-carboxymethyl-2-hydroxymuconic-semialdehyde dehydrogenase: hpaE (JQN66_06855).
- 3,4-Dihydroxyphenylacetate => Homovanillate. S-Adenosyl-L-methionine + 3,4-Dihydroxyphenylacetate <=> S-Adenosyl-L-homocysteine + Homovanillate (R03304, EC 2.1.1.6). Catalysed by catechol O-methyltransferase: JQN66_00925.
- Tyramine => 4-Hydroxyphenylacetaldehyde. Tyramine + H2O + Oxygen <=> 4-Hydroxyphenylacetaldehyde + Ammonia + Hydrogen peroxide (R02382, EC 1.4.3.21). Catalysed by primary-amine oxidase: JQN66_13355.
- Maleylpyruvate <=> 3-Fumarylpyruvate (R03868, EC 5.2.1.4). Catalysed by maleylpyruvate isomerase: JQN66_05885.
- 3-Fumarylpyruvate => Pyruvate + Fumarate. 3-Fumarylpyruvate + H2O <=> Fumarate + Pyruvate (R01085, EC 3.7.1.5). Catalysed by acylpyruvate hydrolase: JQN66_05455, JQN66_14360.
- 4-Hydroxyphenylacetate => 3,4-Dihydroxyphenylacetate. 4-Hydroxyphenylacetate + Oxygen + NADH + H+ <=> 3,4-Dihydroxyphenylacetate + NAD+ + H2O (R02698, EC 1.14.14.9). Catalysed by 4-hydroxyphenylacetate 3-monooxygenase: JQN66_14280; anthranilate 3-monooxygenase (FAD) / 4-hydroxyphenylacetate 3-monooxygenase: JQN66_16275.
- 2-Hydroxyhepta-2,4-dienedioate => 2,4-Dihydroxyhept-2-enedioate. 2-Hydroxyhepta-2,4-dienedioate + H2O <=> 2,4-Dihydroxyhept-2-enedioate (R06897, EC 4.2.1.-). Catalysed by 2-oxo-hept-3-ene-1,7-dioate hydratase: hpaH (JQN66_03375).
- 2,4-Dihydroxyhept-2-enedioate => Succinate semialdehyde. Succinate semialdehyde + Pyruvate <=> 2,4-Dihydroxyhept-2-enedioate (R01647, EC 4.1.2.52). Catalysed by 4-hydroxy-2-oxoheptanedioate aldolase: JQN66_03380, JQN66_16340.
- Succinate semialdehyde => Succinate. Succinate semialdehyde + NAD+ + H2O <=> Succinate + NADH + H+ (R00713, EC 1.2.1.16). Catalysed by succinate-semialdehyde dehydrogenase / glutarate-semialdehyde dehydrogenase: JQN66_04115, JQN66_13585, JQN66_15605, JQN66_17530.
- Succinate semialdehyde => Succinate. Succinate semialdehyde + NADP+ + H2O <=> Succinate + NADPH + H+ (R00714, EC 1.2.1.16, 1.2.1.79). Catalysed by succinate-semialdehyde dehydrogenase / glutarate-semialdehyde dehydrogenase: JQN66_04115, JQN66_13585, JQN66_15605, JQN66_17530.
- 2-Oxohept-3-enedioate => 2,4-Dihydroxyhept-2-enedioate. 2-Oxohept-3-enedioate + H2O <=> 2,4-Dihydroxyhept-2-enedioate (R04132, EC 4.2.1.-). Catalysed by 2-oxo-hept-3-ene-1,7-dioate hydratase: hpaH.
- Dopamine => 3,4-Dihydroxyphenylacetaldehyde. Dopamine + H2O + Oxygen <=> 3,4-Dihydroxyphenylacetaldehyde + Ammonia + Hydrogen peroxide (R04300, EC 1.4.3.21). Catalysed by primary-amine oxidase: JQN66_13355.
- Dopamine => 3-Methoxytyramine. S-Adenosyl-L-methionine + Dopamine <=> S-Adenosyl-L-homocysteine + 3-Methoxytyramine (R04301, EC 2.1.1.6). Catalysed by catechol O-methyltransferase: JQN66_00925.
- 3,4-Dihydroxymandelate <=> 3-Methoxy-4-hydroxymandelate. S-Adenosyl-L-methionine + 3,4-Dihydroxymandelate <=> S-Adenosyl-L-homocysteine + 3-Methoxy-4-hydroxymandelate (R04887, EC 2.1.1.6). Catalysed by catechol O-methyltransferase: JQN66_00925.
- L-Noradrenaline => L-Normetanephrine. S-Adenosyl-L-methionine + L-Noradrenaline <=> S-Adenosyl-L-homocysteine + L-Normetanephrine (R02534, EC 2.1.1.6). Catalysed by catechol O-methyltransferase: JQN66_00925.
- L-Adrenaline => L-Metanephrine. S-Adenosyl-L-methionine + L-Adrenaline <=> S-Adenosyl-L-homocysteine + L-Metanephrine (R02920, EC 2.1.1.6). Catalysed by catechol O-methyltransferase: JQN66_00925.
- 3-Hydroxyphenylacetate => 3,4-Dihydroxyphenylacetate. 3-Hydroxyphenylacetate + Oxygen + NADH + H+ <=> 3,4-Dihydroxyphenylacetate + NAD+ + H2O (R03299, EC 1.14.14.9). Catalysed by 4-hydroxyphenylacetate 3-monooxygenase: JQN66_14280; anthranilate 3-monooxygenase (FAD) / 4-hydroxyphenylacetate 3-monooxygenase: JQN66_16275.
- 3,4-Dihydroxyphenylethyleneglycol <=> 3,4-Dihydroxymandelaldehyde. 3,4-Dihydroxyphenylethyleneglycol + NAD+ <=> 3,4-Dihydroxymandelaldehyde + NADH + H+ (R04880, EC 1.1.1.1). Catalysed by S-(hydroxymethyl)glutathione dehydrogenase / alcohol dehydrogenase: JQN66_16230, JQN66_16245, JQN66_16250; alcohol dehydrogenase, propanol-preferring: adhP (JQN66_00740).
- 3,4-Dihydroxyphenylethyleneglycol => 3-Methoxy-4-hydroxyphenylethyleneglycol. S-Adenosyl-L-methionine + 3,4-Dihydroxyphenylethyleneglycol <=> S-Adenosyl-L-homocysteine + 3-Methoxy-4-hydroxyphenylethyleneglycol (R04881, EC 2.1.1.6). Catalysed by catechol O-methyltransferase: JQN66_00925.
